# Quorum sensing - Xanthomonas bundabergensis
KEGG pathway xbn02024
Organism: Xanthomonas bundabergensis (Prokaryotes > Bacteria > other Gammaproteobacteria > Xanthomonas)
Genes are placed on KEGG's reference pathway by orthology. The organism may not use every step.
Only part of this genome's gene assignments is listed here.
Class: Cellular Processes > Cellular community - prokaryotes

Genes
  ribA (AB3X10_03165): GTP cyclohydrolase II [K01497; EC 3.5.4.25]
  AB3X10_17545: class II 3-deoxy-7-phosphoheptulonate synthase [K01626; EC 2.5.1.54]
  trpE (AB3X10_20820): anthranilate synthase component I [K01657; EC 4.1.3.27]
  AB3X10_20805: aminodeoxychorismate/anthranilate synthase component II [K01658; EC 4.1.3.27]
  secA (AB3X10_18475): preprotein translocase subunit SecA [K03070; EC 7.4.2.8]
  secB (AB3X10_01275): preprotein translocase subunit SecB [K03071]
  secE (AB3X10_17760): preprotein translocase subunit SecE [K03073]
  secG (AB3X10_14760): preprotein translocase subunit SecG [K03075]
  secY (AB3X10_17595): preprotein translocase subunit SecY [K03076]
  ffh (AB3X10_15850): signal recognition particle subunit SRP54 [K03106; EC 3.6.5.4]
  ftsY (AB3X10_14565): fused signal recognition particle receptor [K03110]
  yajC (AB3X10_14270): preprotein translocase subunit YajC [K03210]
  yidC (AB3X10_23195): YidC/Oxa1 family membrane protein insertase [K03217]
  hfq (AB3X10_13205): host factor-I protein [K03666]
  trbL (AB3X10_10870): type IV secretion system protein TrbL [K07344]
  trbL (AB3X10_10940): type IV secretion system protein TrbL [K07344]
  trbL (AB3X10_10960): type IV secretion system protein TrbL [K07344]
  ribD (AB3X10_18665): diaminohydroxyphosphoribosylaminopyrimidine deaminase / 5-amino-6-(5-phosphoribosylamino)uracil reductase [K11752; EC 3.5.4.26, 1.1.1.193]
  AB3X10_12285: crotonase/enoyl-CoA hydratase family protein [K13816]
